Organism: Rhododendron simsii. Proteins placed by automatic annotation (unreviewed entries).

Other members. Genes: RHSIM_Rhsim06G0216100 (A0A834GRW0)

Pathway: fatty acid metabolism (lipid metabolism) in Rhododendron simsii.
